# PK13281.1 targets

Organism: Cannabis sativa
Source: PlantRegMap
Method: promoter scan with the factor's binding motif, no further support

Genes with the motif in their promoter (548):
PK00090.1, PK00098.1_2, PK00098.1_3, PK00098.4_2, PK00098.4_4, PK00111.1, PK00123.1, PK00123.1_2, PK00284.1, PK00533.2, PK00660.1_2, PK00671.1, PK00674.1, PK00864.2, PK00864.3, PK00871.1, PK00904.1, PK00904.2, PK00932.1_2, PK00997.2_2, PK01005.1, PK01005.2, PK01023.14_136, PK01023.14_53, PK01038.5,
PK01107.1_2, PK01260.1, PK01320.7, PK01388.3_3, PK01393.1_3, PK01487.1_264, PK01490.2, PK01534.3, PK01538.3_8, PK01585.1, PK01607.1_3, PK01807.1, PK01807.2_2, PK01807.3, PK01818.1, PK01981.1_2, PK01981.1_3, PK02031.4, PK02178.1_4, PK02179.1_2, PK02179.2_2, PK02216.2, PK02216.2_2, PK02256.1, PK02265.1_3,
PK02289.1, PK02289.1_2, PK02373.1, PK02393.1_3, PK02514.1_3, PK02677.1_39, PK02677.2_148, PK02677.2_230, PK02677.2_45, PK02689.1, PK02689.2, PK02691.5, PK02707.1, PK02712.1, PK02987.2_112, PK02987.2_114, PK02987.2_53, PK02987.2_99, PK02987.4_112, PK02987.4_131, PK02987.4_135, PK02987.4_61, PK03069.1, PK03069.1_2, PK03200.1,
PK03200.1_2, PK03200.2, PK03200.2_2, PK03247.1, PK03273.1_2, PK03281.1, PK03281.1_2, PK03327.2, PK03477.1_3, PK03586.1, PK03586.3, PK03586.3_2, PK03664.1_3, PK03696.1, PK03696.2, PK03752.2, PK03768.1, PK03837.4, PK03851.1_4, PK03861.13, PK03875.1, PK03931.2_2, PK03964.1, PK04004.2, PK04008.1,
PK04140.1, PK04194.1, PK04349.1, PK04410.1_2, PK04437.1_7, PK04445.2, PK04500.3, PK04500.3_2, PK04596.1_3, PK04596.1_4, PK04694.1_2, PK04799.1_2, PK05026.1_2, PK05047.1_3, PK05192.1, PK05192.2, PK05362.1, PK05362.3, PK05541.1_3, PK05541.1_4, PK05555.2, PK05555.2_2, PK05555.7, PK05555.7_2, PK05564.1_2,
PK05564.1_3, PK05634.1, PK05639.3, PK05664.1_2, PK05736.1, PK05815.3, PK05868.1, PK05948.1, PK05999.1_2, PK06163.1, PK06203.1, PK06232.2_4, PK06232.3_6, PK06235.1, PK06235.1_2, PK06307.1, PK06307.1_2, PK06381.1, PK06408.2, PK06418.2_3, PK06481.1, PK06481.1_2, PK06484.1_2, PK06497.1_2, PK06497.1_3,
PK06499.2, PK06499.2_2, PK06499.2_3, PK06499.5, PK06587.1, PK06602.2_2, PK06614.4_205, PK06614.4_25, PK06614.4_75, PK06757.2, PK06818.2, PK06845.2, PK06845.2_2, PK06886.1_2, PK06923.1_2, PK07156.1_4, PK07196.1, PK07196.2, PK07341.1_3, PK07360.1_3, PK07362.1, PK07392.1, PK07437.1_2, PK07463.1, PK07463.1_2,
PK07479.1, PK07479.1_2, PK07553.1, PK07611.1, PK07611.1_2, PK07790.1, PK07950.1_4, PK07950.2, PK08036.1, PK08071.1, PK08082.1_5, PK08090.1_2, PK08126.1, PK08126.1_2, PK08137.1, PK08276.1_2, PK08401.2, PK08401.2_2, PK08453.1_4, PK08565.1, PK08628.1_2, PK08633.2, PK08645.1, PK08681.3, PK08762.1,
PK08816.1, PK08888.1, PK08888.2, PK08888.2_2, PK08950.2_2, PK08955.1_2, PK08955.1_4, PK09066.1_3, PK09066.1_5, PK09067.1, PK09081.1, PK09109.1, PK09109.2, PK09115.1_2, PK09138.1, PK09142.2, PK09212.1_2, PK09302.2, PK09347.1_2, PK09382.2, PK09382.3, PK09382.3_2, PK09420.2_2, PK09447.1_2, PK09574.2,
PK09590.1, PK09598.1, PK09723.1, PK09751.2, PK09833.1_2, PK09845.1, PK09845.2, PK09869.1, PK09888.1, PK09958.1, PK09958.2, PK09995.1, PK10069.1, PK10119.1, PK10119.1_2, PK10119.1_3, PK10184.1, PK10192.3_3, PK10193.1_2, PK10198.1, PK10198.4, PK10224.1, PK10426.5_2, PK10567.1_2, PK10620.33,
PK10678.1_2, PK10727.1_9, PK10750.1, PK10750.1_2, PK10756.1_2, PK10756.1_3, PK10756.2, PK10756.2_2, PK10918.2, PK10942.1, PK10942.1_2, PK11013.1_10, PK11013.2_10, PK11018.1_5, PK11023.1, PK11134.1, PK11180.1, PK11261.2_9, PK11505.2, PK11505.2_2, PK11633.1, PK11640.1, PK11709.1_2, PK11729.1_5, PK11732.1,
PK11765.1_3, PK11791.1, PK11791.1_2, PK11835.1, PK11835.1_2, PK11867.2, PK11993.1, PK12062.1, PK12062.1_2, PK12068.1, PK12196.1_2, PK12321.1, PK12326.3, PK12331.1, PK12405.1_3, PK12435.1_2, PK12439.1, PK12457.1_3, PK12457.5_2, PK12562.1, PK12604.1, PK12650.1_4, PK12681.1, PK12770.1, PK12791.1_5,
PK12791.2, PK12888.1, PK12989.1_2, PK13022.1_2, PK13169.1, PK13206.2_2, PK13243.1_2, PK13243.1_3, PK13255.1, PK13350.1_2, PK13350.1_5, PK13350.1_9, PK13350.3_2, PK13359.1, PK13380.1, PK13380.1_2, PK13550.1_4, PK13550.1_5, PK13566.5_2, PK13608.1, PK13608.1_4, PK13626.1_4, PK13679.1, PK13692.1_5, PK13692.2_4,
PK13692.3_12, PK13723.1, PK13785.1_2, PK14084.1, PK14227.1_2, PK14326.1_3, PK14326.1_5, PK14326.2_2, PK14345.1, PK14394.1_2, PK14451.1, PK14481.1, PK14488.2, PK14557.1, PK14560.1, PK14694.1, PK14710.1, PK14790.2_3, PK14867.1, PK14953.1_2, PK15043.1_3, PK15078.2, PK15078.2_2, PK15078.2_3, PK15099.1_5,
PK15274.1, PK15274.1_2, PK15293.3, PK15319.1, PK15319.1_2, PK15402.2, PK15661.1_2, PK16241.4, PK16253.1_3, PK16299.1_107, PK16299.1_113, PK16299.1_144, PK16299.1_178, PK16299.1_296, PK16332.1_2, PK16332.1_4, PK16578.1_4, PK16736.1, PK16737.1, PK16754.1, PK16754.1_2, PK16761.3, PK16778.1, PK16803.1, PK16959.1,
PK17314.1, PK17314.2, PK17409.1_3, PK17417.1_5, PK17496.1_2, PK17518.1_11, PK17518.1_12, PK17518.1_13, PK17518.1_14, PK17518.1_15, PK17518.1_16, PK17518.1_2, PK17518.1_3, PK17518.1_4, PK17518.1_6, PK17518.1_7, PK17518.1_8, PK17518.1_9, PK17529.1_3, PK17687.1, PK17862.1, PK17948.1_2, PK17998.1, PK18016.1, PK18016.1_2,
PK18098.1, PK18098.1_2, PK18157.1, PK18161.3, PK18168.1_2, PK18168.2_2, PK18188.1, PK18249.4, PK18296.1, PK18296.1_2, PK18608.1, PK18608.1_2, PK18745.1_2, PK18885.1, PK18965.1_3, PK18965.2_3, PK19002.1, PK19068.1, PK19068.2, PK19110.1, PK19110.1_2, PK19168.2, PK19203.1_2, PK19203.1_3, PK19654.1,
PK19680.1, PK19680.1_2, PK19757.1, PK19757.1_2, PK19849.1_2, PK19849.2_2, PK19849.3_2, PK19891.1_5, PK20027.1, PK20093.1, PK20171.1_2, PK20281.1, PK20340.1_2, PK20407.1, PK20487.1_2, PK20717.5_4, PK20830.1_3, PK20846.1_2, PK21061.1, PK21251.1, PK21251.1_3, PK21417.1, PK21425.1, PK21433.2, PK21693.1,
PK21915.1, PK21915.1_2, PK21915.2, PK21915.2_2, PK21999.1, PK22032.1, PK22139.1, PK22262.1, PK22289.2, PK22292.1, PK22422.1, PK22854.1_2, PK23132.1_3, PK23218.1, PK23225.1_2, PK23281.1, PK23384.2, PK23445.1_2, PK23452.1_3, PK23492.1, PK23556.1_2, PK23790.1, PK23999.1, PK23999.1_2, PK24052.1,
PK24089.1_2, PK24092.1_3, PK24149.1_4, PK24227.1_2, PK24259.1, PK24285.1_2, PK24326.1_3, PK24428.2, PK24497.1, PK24567.2, PK24637.1_2, PK24637.1_5, PK24637.2_2, PK24637.2_5, PK24700.1_2, PK24754.1, PK24852.1_2, PK24970.1, PK25017.1, PK25017.1_2, PK25079.1_2, PK25084.1, PK25089.1, PK25120.1, PK25332.1,
PK25373.1_2, PK25410.1, PK25510.2, PK25518.1, PK25667.1, PK25735.1, PK25781.1, PK25850.1, PK26162.1, PK26210.1, PK26223.1_2, PK26605.1_2, PK26808.1_2, PK26940.1, PK27070.1_510, PK27266.1, PK27266.1_2, PK27389.1, PK27400.1, PK27400.1_2, PK27605.1, PK27612.1, PK27709.1_4, PK27709.1_6, PK27829.1,
PK27842.1_2, PK27842.1_4, PK27853.1, PK27937.1, PK28069.1_5, PK28180.1, PK28263.1_3, PK28269.1, PK28557.1_3, PK28710.1, PK28963.1, PK28963.1_2, PK29028.1_2, PK29195.1, PK29195.1_2, PK29242.1, PK29245.1, PK29258.1, PK29277.1, PK29439.1, PK29442.1_7, PK29531.1, PK29850.1
